Nucleocytoplasmic transport - Halobellus limi
KEGG pathway hlm03013
Organism: Halobellus limi (Prokaryotes > Archaea > Methanobacteriota > Halobellus)
Projected from a reference pathway through KEGG orthologs, so not all of it need apply to this organism.
Class: Genetic Information Processing > Translation

## Genes
* tuf (DV707_02275): translation elongation factor EF-1 subunit alpha [K03231]
* DV707_04055: GTP-binding protein [K03231]
* DV707_01060: hypothetical protein [K07562]
